Hydrogen sulfide biosynthesis in Trinickia symbiotica

Class: Sulfur metabolism. Proteins placed by automatic annotation (unreviewed entries).

Sub-pathway: sulfite from sulfate
Step 2 of 3: adenylyl-sulfate kinase (EC 2.7.1.25). Genes: cysC (C0Z20_28495, A0A2N7WP41), cysC (C0Z20_09110, A0A2N7X5V7)
  adenosine 5'-phosphosulfate + ATP = 3'-phosphoadenylyl sulfate + ADP + H(+) [RHEA:24152]

Sub-pathway: hydrogen sulfide from sulfite (NADPH route)
Step 1 of 1: assimilatory sulfite reductase (NADPH) (EC 1.8.1.2). Genes: C0Z20_15880 (A0A2N7X2H8), cysI (C0Z20_15885, A0A2N7X2K7)
  hydrogen sulfide + 3 NADP(+) + 3 H2O = sulfite + 3 NADPH + 4 H(+) [RHEA:13801]
